Dimethylallyl diphosphate biosynthesis in Enorma shizhengliae

Class: Isoprenoid biosynthesis. Proteins placed by automatic annotation (unreviewed entries).

Sub-pathway: dimethylallyl diphosphate from (2E)-4-hydroxy-3-methylbutenyl diphosphate
Step 1 of 1: 4-hydroxy-3-methylbut-2-enyl diphosphate reductase (EC 1.17.7.4). Genes: ispH (GJE22_07565, A0A7K0G9E2)
  isopentenyl diphosphate + 2 oxidized [2Fe-2S]-[ferredoxin] + H2O = (2E)-4-hydroxy-3-methylbut-2-enyl diphosphate + 2 reduced [2Fe-2S]-[ferredoxin] + 2 H(+) [RHEA:24488]
  dimethylallyl diphosphate + 2 oxidized [2Fe-2S]-[ferredoxin] + H2O = (2E)-4-hydroxy-3-methylbut-2-enyl diphosphate + 2 reduced [2Fe-2S]-[ferredoxin] + 2 H(+) [RHEA:24825]
